Purine nucleoside salvage in Paenirhodobacter ferrireducens

Class: Purine metabolism. Proteins placed by automatic annotation (unreviewed entries).

Other members. Genes: EOW65_19245 (A0A443L573)
